Organism: Pseudomonas azotoformans. Proteins placed by automatic annotation (unreviewed entries).

Member: glycerol-3-phosphate dehydrogenase [NAD(P)(+)] (EC 1.1.1.94); glycerol-3-phosphate dehydrogenase (NAD(+)) (EC 1.1.1.8). Genes: gpsA (BLL37_28910, A0A1V2J734)
  sn-glycerol 3-phosphate + NAD(+) = dihydroxyacetone phosphate + NADH + H(+) [RHEA:11092]
  sn-glycerol 3-phosphate + NADP(+) = dihydroxyacetone phosphate + NADPH + H(+) [RHEA:11096]

Pathway: glycerophospholipid metabolism (membrane lipid metabolism) in Pseudomonas azotoformans.
